Organism: Aspergillus flavus NRRL3357. Proteins placed by automatic annotation (unreviewed entries).

Member: 4-hydroxybenzoate polyprenyltransferase (EC 2.5.1.39). Genes: F9C07_2065079 (A0A7U2MLY4)
  an all-trans-polyprenyl diphosphate + 4-hydroxybenzoate = a 4-hydroxy-3-(all-trans-polyprenyl)benzoate + diphosphate [RHEA:44504]

Pathway: terpenoid biosynthesis (secondary metabolite biosynthesis) in Aspergillus flavus NRRL3357.
